Organism: Chloroflexus aurantiacus J-10-fl. Proteins placed by automatic annotation (unreviewed entries).

Member: ribonucleoside-diphosphate reductase (EC 1.17.4.1). Genes: Caur_1750 (A9WCH6)
  a 2'-deoxyribonucleoside 5'-diphosphate + [thioredoxin]-disulfide + H2O = a ribonucleoside 5'-diphosphate + [thioredoxin]-dithiol [RHEA:23252]

Pathway: DNA replication (genetic information processing) in Chloroflexus aurantiacus J-10-fl.
